Organism: Chenopodium quinoa
Source: MapMan bin assignment (MapMan store resource 546)

Envelope to bridging (2):
aur62032062-ra, aur62032685-ra

Movement (9):
aur62003038-ra, aur62007844-ra, aur62009452-ra, aur62018863-ra, aur62020809-ra, aur62023133-ra, aur62034111-ra, aur62041279-ra, aur62043120-ra

Shape determination (14):
aur62000468-ra, aur62002935-ra, aur62003155-ra, aur62006809-ra, aur62007744-ra, aur62007977-ra, aur62008955-ra, aur62009051-ra, aur62010861-ra, aur62013385-ra, aur62014548-ra, aur62019860-ra, aur62020612-ra, aur62038536-ra

MapMan bin: Cytoskeleton organisation > nuclear dynamics
Identifier: 20.4
Parent bin: Cytoskeleton organisation
Child terms with annotated genes: Cytoskeleton organisation > nuclear dynamics > nuclear envelope to cytoskeleton bridging (2); Cytoskeleton organisation > nuclear dynamics > nuclear movement (9); Cytoskeleton organisation > nuclear dynamics > nuclear shape determination (14)
